# Glycerolipid metabolism - Pectobacterium colocasium
KEGG pathway pcoa00561
Organism: Pectobacterium colocasium (Prokaryotes > Bacteria > Enterobacteria > Pectobacterium)
The steps and any description are KEGG's general ones. This genome's genes are matched to them by orthology.
Only part of this genome's gene assignments is listed here.
Class: Metabolism > Lipid metabolism

[Reactions]
  Glycerol <=> D-Glyceraldehyde. Glycerol + NADP+ <=> D-Glyceraldehyde + NADPH + H+ (R01041, EC 1.1.1.2). Catalysed by alcohol dehydrogenase (NADP+): PJ912_09190.
